Triacylglycerol biosynthesis in Nocardia alba

Class: Glycerolipid metabolism. Proteins placed by automatic annotation (unreviewed entries).

Member: diacylglycerol O-acyltransferase (EC 2.3.1.20). Genes: DFR71_2734 (A0A4R1FSQ2), DFR71_0629 (A0A4R1FX33), DFR71_1710 (A0A4R1G252)
  an acyl-CoA + a 1,2-diacyl-sn-glycerol = a triacyl-sn-glycerol + CoA [RHEA:10868]
